Pyrococcus furiosus DSM 3638

Carbohydrate-active enzymes of this genome, by CAZy family (locus or protein name [GenBank protein]).
Taxonomy ID: 186497
Lineage: cellular organisms; Archaea; Methanobacteriati; Methanobacteriota; Thermococci; Thermococcales; Thermococcaceae; Pyrococcus; Pyrococcus furiosus
Glycoside Hydrolases (GH) in 21 proteins; GlycosylTransferases (GT) in 29 proteins; Carbohydrate Esterases (CE) in 1 proteins; Carbohydrate-Binding Modules (CBM) in 4 proteins

GH1
  PFDSM3638_04595 (fragment) [QEK78585.1]
  PFDSM3638_04650 (fragment) [QEK78594.1]
  PFDSM3638_01875 [QEK78098.1]
  PFDSM3638_00295 [QEK77807.1]
  PFDSM3638_02195 [QEK78156.1]
  PFDSM3638_06045 [QEK78859.1]
GH12
  PFDSM3638_04260 [QEK78526.1]
GH13
  PFDSM3638_02375 [QEK78190.1]
  PFDSM3638_02380 [QEK78191.1]
GH16
  PFDSM3638_00310 [QEK77810.1]
GH18+CBM2+GH18
  PFDSM3638_06155 (fragment) [QEK78877.1]
GH35
  PFDSM3638_01840 [QEK78091.1]
GH57
  PFDSM3638_01295 [QEK77991.1]
  PFDSM3638_02205 [QEK78158.1]
  PFDSM3638_09730 [QEK79529.1]
  PFDSM3638_06975 [QEK79027.1]
  PFDSM3638_04360 [QEK78544.1]
GH122
  PFDSM3638_00600 [QEK77862.1]
GH176
  PFDSM3638_07310 [QEK79089.1]
GT2
  PFDSM3638_00215 [QEK77793.1]
  PFDSM3638_02315 [QEK78178.1]
  PFDSM3638_08045 [QEK79217.1]
  PFDSM3638_03820 [QEK78448.1]
  PFDSM3638_03975 [QEK78476.1]
  PFDSM3638_06780 [QEK78995.1]
  PFDSM3638_08105 [QEK79229.1]
GT4
  PFDSM3638_06090 (fragment) [QEK78866.1]
  PFDSM3638_03950 (fragment) [QEK79690.1]
  PFDSM3638_01475 [QEK78024.1]
  PFDSM3638_09480 [QEK79483.1]
  PFDSM3638_03900 [QEK78462.1]
  PFDSM3638_03925 [QEK78467.1]
  PFDSM3638_03940 [QEK78470.1]
  PFDSM3638_03960 [QEK78473.1]
  PFDSM3638_06775 [QEK78994.1]
  PFDSM3638_06785 [QEK78996.1]
  PFDSM3638_06790 [QEK78997.1]
  PFDSM3638_06795 [QEK78998.1]
  PFDSM3638_06800 [QEK78999.1]
  PFDSM3638_06805 [QEK79000.1]
GT5
  PFDSM3638_10305 [QEK79634.1]
GT35
  PFDSM3638_07730 [QEK79159.1]
GT55
  PFDSM3638_02965 [QEK78297.1]
GT66
  PFDSM3638_04030 (fragment) [QEK78485.1]
  PFDSM3638_06095 (fragment) [QEK78867.1]
  PFDSM3638_02020 [QEK78126.1]
GT81
  PFDSM3638_09640 [QEK79511.1]
GTnc
  PFDSM3638_08960 [QEK79384.1]
CE14
  PFDSM3638_01890 [QEK78101.1]
CBM5+GH18
  PFDSM3638_06160 (fragment) [QEK78878.1]
CBM48+CBM34+GH13
  PFDSM3638_09750 [QEK79533.1]